# Cytoskeleton organisation > microfilament network > actin polymerisation > Arp2/3 actin polymerization initiation complex > component ArpC4

Organism: Populus trichocarpa
Source: MapMan bin assignment (PLAZA 5.0)

Genes assigned to this bin (1):
- LOC18107079 (actin-related protein 2/3 complex subunit 4)

Identifier: 20.2.2.1.6
Parent bin: Cytoskeleton organisation > microfilament network > actin polymerisation > Arp2/3 actin polymerization initiation complex
